Organism: Gossypium hirsutum
Source: MapMan bin assignment (PLAZA 5.0)

Genes assigned to this bin (2):
- Gohir.D08G255600
- Gohir.A08G235200

MapMan bin: Nutrient uptake > metal homeostasis > iron > regulation > IRT1-ubiquitin ligase (IDF1)
Identifier: 25.4.2.1.3
Parent bin: Nutrient uptake > metal homeostasis > iron > regulation
